UDP-4-deoxy-4-formamido-beta-L-arabinose biosynthesis in Xenorhabdus szentirmaii DSM 16338

Class: Nucleotide-sugar biosynthesis. Proteins placed by automatic annotation (unreviewed entries).

Sub-pathway: UDP-4-deoxy-4-formamido-beta-L-arabinose from UDP-alpha-D-glucuronate
Step 1 of 3: UDP-4-amino-4-deoxy-L-arabinose formyltransferase (EC 2.1.2.13); UDP-glucuronic acid oxidase (UDP-4-keto-hexauronic acid decarboxylating) (EC 1.1.1.305). Genes: pbgP (XSR1_10299, W1ISP6)
  UDP-4-amino-4-deoxy-beta-L-arabinose + (6R)-10-formyltetrahydrofolate = UDP-4-deoxy-4-formamido-beta-L-arabinose + (6S)-5,6,7,8-tetrahydrofolate + H(+) [RHEA:24706]
  UDP-alpha-D-glucuronate + NAD(+) = UDP-beta-L-threo-pentopyranos-4-ulose + CO2 + NADH [RHEA:24702]
Step 2 of 3: UDP-4-amino-4-deoxy-L-arabinose aminotransferase (EC 2.6.1.87). Genes: pgbP (XSR1_10301, W1IUG7)
  UDP-4-amino-4-deoxy-beta-L-arabinose + 2-oxoglutarate = UDP-beta-L-threo-pentopyranos-4-ulose + L-glutamate [RHEA:24710]
